Organism: Nymphaea colorata

Inferred computationally, by protein orthology, from the curated rice pathway; names of forms and residue numbers follow that pathway's proteins.

Steps (the source gives no order):

1. Degradation of isopentenyladenine
Inputs: H+ + H2O + FAD + isopentenyladenine
Outputs: FADH2 + 3-methyl-2-butenal + Adenine
Takes place in: endoplasmic reticulum lumen
Enzyme or catalyst: Homologues of CKX3, cytokinin dehydrogenase activity (EC 1.5.99.12)
Where:
  isopentenyladenine = N(6)-dimethylallyladenine
  3-methyl-2-butenal = 3-methylbut-2-enal
  Homologues of CKX3 = any of CKX3 (NC2G0287170), CKX3 (NC9G0171880)

2. Degradation of trans-zeatin
Inputs: H+ + H2O + FAD + trans-zeatin
Outputs: FADH2 + Adenine + 3-methyl-4-trans-hydroxy-2-butenal
Takes place in: endoplasmic reticulum lumen
Follows, from another pathway: Trans-zeatin biosynthesis

3. Degradation of trans-zeatin riboside
Inputs: H+ + H2O + FAD + trans-zeatin riboside
Outputs: FADH2 + adenosine + 3-methyl-4-trans-hydroxy-2-butenal
Takes place in: endoplasmic reticulum lumen
Where:
  trans-zeatin riboside = 9-ribosyl-trans-zeatin

Members (2): NC2G0287170, NC9G0171880

Name of the pathway: Regulation of lemma joint development and leaf angle by cytokinin
Plant Reactome R-NCO-9828944; GO: gravitropism (GO:0009630)

Parent pathway: Shoot gravitropism: development, growth, and architecture of shoot in response to gravity